L-histidine biosynthesis in Glaciimonas soli

Class: Amino-acid biosynthesis. Proteins placed by automatic annotation (unreviewed entries).

Sub-pathway: L-histidine from 5-phospho-alpha-D-ribose 1-diphosphate
Step 1 of 9: ATP phosphoribosyltransferase (EC 2.4.2.17). Genes: hisG (GEV47_07070, A0A843YKR7)
  1-(5-phospho-beta-D-ribosyl)-ATP + diphosphate = 5-phospho-alpha-D-ribose 1-diphosphate + ATP [RHEA:18473]
Step 2 of 9: phosphoribosyl-ATP diphosphatase (EC 3.6.1.31). Genes: hisE (GEV47_07030, A0A843YSV2)
  1-(5-phospho-beta-D-ribosyl)-ATP + H2O = 1-(5-phospho-beta-D-ribosyl)-5'-AMP + diphosphate + H(+) [RHEA:22828]
Step 3 of 9: phosphoribosyl-AMP cyclohydrolase (EC 3.5.4.19); phosphoribosyl-ATP diphosphatase (EC 3.6.1.31). Genes: hisI (GEV47_07035, A0A843YT51)
  1-(5-phospho-beta-D-ribosyl)-5'-AMP + H2O = 1-(5-phospho-beta-D-ribosyl)-5-[(5-phospho-beta-D-ribosylamino)methylideneamino]imidazole-4-carboxamide [RHEA:20049]
  1-(5-phospho-beta-D-ribosyl)-ATP + H2O = 1-(5-phospho-beta-D-ribosyl)-5'-AMP + diphosphate + H(+) [RHEA:22828]
Step 4 of 9: 1-(5-phosphoribosyl)-5-[(5-phosphoribosylamino)methylideneamino]imidazole-4-carboxamide isomerase (EC 5.3.1.16). Genes: hisA (GEV47_07045, A0A843YRT0)
  1-(5-phospho-beta-D-ribosyl)-5-[(5-phospho-beta-D-ribosylamino)methylideneamino]imidazole-4-carboxamide = 5-[(5-phospho-1-deoxy-D-ribulos-1-ylimino)methylamino]-1-(5-phospho-beta-D-ribosyl)imidazole-4-carboxamide [RHEA:15469]
Step 5 of 9: imidazole glycerol-phosphate synthase (EC 4.3.2.10). Genes: hisF (GEV47_07040, A0A843YSA3)
  5-[(5-phospho-1-deoxy-D-ribulos-1-ylimino)methylamino]-1-(5-phospho-beta-D-ribosyl)imidazole-4-carboxamide + L-glutamine = D-erythro-1-(imidazol-4-yl)glycerol 3-phosphate + 5-amino-1-(5-phospho-beta-D-ribosyl)imidazole-4-carboxamide + L-glutamate + H(+) [RHEA:24793]
Step 5 of 9: imidazole glycerol-phosphate synthase (EC 4.3.2.10); glutaminase (EC 3.5.1.2). Genes: hisH (GEV47_07050, A0A843YLW1)
  5-[(5-phospho-1-deoxy-D-ribulos-1-ylimino)methylamino]-1-(5-phospho-beta-D-ribosyl)imidazole-4-carboxamide + L-glutamine = D-erythro-1-(imidazol-4-yl)glycerol 3-phosphate + 5-amino-1-(5-phospho-beta-D-ribosyl)imidazole-4-carboxamide + L-glutamate + H(+) [RHEA:24793]
  L-glutamine + H2O = L-glutamate + NH4(+) [RHEA:15889]
Step 6 of 9: imidazoleglycerol-phosphate dehydratase (EC 4.2.1.19). Genes: hisB (GEV47_07055, A0A843YUY7)
  D-erythro-1-(imidazol-4-yl)glycerol 3-phosphate = 3-(imidazol-4-yl)-2-oxopropyl phosphate + H2O [RHEA:11040]
Step 7 of 9: histidinol-phosphate transaminase (EC 2.6.1.9). Genes: hisC (GEV47_09325, A0A843YT45)
  L-histidinol phosphate + 2-oxoglutarate = 3-(imidazol-4-yl)-2-oxopropyl phosphate + L-glutamate [RHEA:23744]
Step 9 of 9: histidinol dehydrogenase (EC 1.1.1.23). Genes: hisD (GEV47_07065, A0A843YSF2)
  L-histidinol + 2 NAD(+) + H2O = L-histidine + 2 NADH + 3 H(+) [RHEA:20641]

Not placed at a step:
Other members. Genes: hisZ (GEV47_01275, A0A843YPE4)
